Menaquinone biosynthesis in Sulfobacillus harzensis

Class: Quinol/quinone metabolism. Proteins placed by automatic annotation (unreviewed entries).

Sub-pathway: menaquinol from 1,4-dihydroxy-2-naphthoate
Step 1 of 2: 1,4-dihydroxy-2-naphthoate polyprenyltransferase (EC 2.5.1.74). Genes: menA (HIJ39_13665, A0A7Y0Q2P3)
  an all-trans-polyprenyl diphosphate + 1,4-dihydroxy-2-naphthoate + H(+) = a 2-demethylmenaquinol + CO2 + diphosphate [RHEA:26478]

Not placed at a step:
Member: o-succinylbenzoate--CoA ligase (EC 6.2.1.26). Genes: menE (HIJ39_13670, A0A7Y0Q4M5)
  2-succinylbenzoate + ATP + CoA = 2-succinylbenzoyl-CoA + AMP + diphosphate [RHEA:17009]
Member: 2-succinyl-5-enolpyruvyl-6-hydroxy-3-cyclohexene-1-carboxylic-acid synthase (EC 2.2.1.9). Genes: menD (HIJ39_13685, A0A7Y0L5L2)
  isochorismate + 2-oxoglutarate + H(+) = 5-enolpyruvoyl-6-hydroxy-2-succinyl-cyclohex-3-ene-1-carboxylate + CO2 [RHEA:25593]
Member: 2-succinyl-6-hydroxy-2,4-cyclohexadiene-1-carboxylate synthase (EC 4.2.99.20). Genes: menH (HIJ39_13680, A0A7Y0L504)
  5-enolpyruvoyl-6-hydroxy-2-succinyl-cyclohex-3-ene-1-carboxylate = (1R,6R)-6-hydroxy-2-succinyl-cyclohexa-2,4-diene-1-carboxylate + pyruvate [RHEA:25597]
Member: 1,4-dihydroxy-2-naphthoyl-CoA synthase (EC 4.1.3.36). Genes: menB (HIJ39_13675, A0A7Y0Q3H2)
  2-succinylbenzoyl-CoA + H(+) = 1,4-dihydroxy-2-naphthoyl-CoA + H2O [RHEA:26562]
Other members. Genes: menC (HIJ39_07180, A0A7Y0L365)
